Pathway: Carbon fixation pathways in prokaryotes - Paracoccus suum
KEGG pathway pars00720
Organism: Paracoccus suum (Prokaryotes > Bacteria > Alphaproteobacteria > Paracoccus)
Projected from a reference pathway through KEGG orthologs, so not all of it need apply to this organism.
Only part of this genome's gene assignments is listed here.
Class: Metabolism > Energy metabolism

Reductive citrate cycle (Arnon-Buchanan cycle) (module M00173, partly present)
Step 1: Acetyl-CoA => Pyruvate. Reaction R01196 or R10866.
Step 2: Pyruvate => Phosphoenolpyruvate. ATP + Pyruvate + Orthophosphate <=> AMP + Phosphoenolpyruvate + Diphosphate (R00206, EC 2.7.9.1). Catalysed by pyruvate, orthophosphate dikinase: DRW48_10110.
Step 3: Phosphoenolpyruvate => Oxaloacetate. Reaction R00345.
* Alternative to steps 2-3: Pyruvate => Oxaloacetate. ATP + Pyruvate + HCO3- <=> ADP + Orthophosphate + Oxaloacetate (R00344, EC 6.4.1.1). Catalysed by pyruvate carboxylase: DRW48_00430.
Step 4: Oxaloacetate => (S)-Malate. (S)-Malate + NAD+ <=> Oxaloacetate + NADH + H+ (R00342, EC 1.1.1.37). Catalysed by malate dehydrogenase: mdh (DRW48_15150).
Step 5: (S)-Malate <=> Fumarate. (S)-Malate <=> Fumarate + H2O (R01082, EC 4.2.1.2). Catalysed by fumarate hydratase, class I: DRW48_03100; fumarate hydratase, class II: fumC (DRW48_12270).
Step 6: Fumarate <=> Succinate. Quinone + Succinate <=> Hydroquinone + Fumarate (R02164, EC 1.3.5.1). Catalysed by succinate dehydrogenase flavoprotein subunit: DRW48_09400; succinate dehydrogenase iron-sulfur subunit: DRW48_09415; succinate dehydrogenase cytochrome b subunit: sdhC (DRW48_09390); succinate dehydrogenase membrane anchor subunit: DRW48_09395.
Step 7: Succinate => Succinyl-CoA. ATP + Succinate + CoA <=> ADP + Orthophosphate + Succinyl-CoA (R00405, EC 6.2.1.5). Catalysed by succinyl-CoA synthetase alpha subunit: DRW48_15160; succinyl-CoA synthetase beta subunit: DRW48_15155.
Step 8: Succinyl-CoA => 2-Oxoglutarate. Reaction R01197.
Step 9: 2-Oxoglutarate => Isocitrate. Isocitrate + NADP+ <=> 2-Oxoglutarate + CO2 + NADPH + H+ (R00267, EC 1.1.1.42). Catalysed by isocitrate dehydrogenase: DRW48_08790.
Step 10: Isocitrate => cis-Aconitate. Isocitrate <=> cis-Aconitate + H2O (R01900, EC 4.2.1.3). Catalysed by aconitate hydratase: acnA (DRW48_00595).
Step 11: cis-Aconitate => Citrate. Citrate <=> cis-Aconitate + H2O (R01325, EC 4.2.1.3). Catalysed by aconitate hydratase: acnA.
Step 12: Citrate => (3S)-Citryl-CoA. Reaction R01322.
Step 13: (3S)-Citryl-CoA => Oxaloacetate + Acetyl-CoA. Reaction R00354.

Further reactions
* Acetyl-CoA => Malonyl-CoA. ATP + Acetyl-CoA + HCO3- <=> ADP + Orthophosphate + Malonyl-CoA (R00742, EC 6.4.1.2). Catalysed by acetyl-CoA carboxylase, biotin carboxylase subunit: accC (DRW48_02255); acetyl-CoA carboxylase carboxyl transferase subunit alpha: DRW48_02950; acetyl-CoA carboxylase carboxyl transferase subunit beta: DRW48_01710; acetyl-CoA carboxylase biotin carboxyl carrier protein: accB (DRW48_02250).
* (S)-Methylmalonyl-CoA => (R)-Methylmalonyl-CoA. (R)-Methylmalonyl-CoA <=> (S)-Methylmalonyl-CoA (R02765, EC 5.1.99.1). Catalysed by methylmalonyl-CoA/ethylmalonyl-CoA epimerase: DRW48_00810.
* 3-Methylfumaryl-CoA => (3S)-Citramalyl-CoA. 3-Methylfumaryl-CoA + H2O <=> (3S)-Citramalyl-CoA (R09282, EC 4.2.1.153). Catalysed by 3-methylfumaryl-CoA hydratase: DRW48_03075.
* Acetoacetyl-CoA => Acetyl-CoA. 2 Acetyl-CoA <=> CoA + Acetoacetyl-CoA (R00238, EC 2.3.1.9). Catalysed by acetyl-CoA C-acetyltransferase: DRW48_04450, DRW48_04920, DRW48_05525, DRW48_11330, DRW48_13050.
* 10-Formyltetrahydrofolate => 5,10-Methenyltetrahydrofolate. 5,10-Methenyltetrahydrofolate + H2O <=> 10-Formyltetrahydrofolate + H+ (R01655, EC 3.5.4.9). Catalysed by methylenetetrahydrofolate dehydrogenase (NADP+) / methenyltetrahydrofolate cyclohydrolase: DRW48_05105.
* 5,10-Methenyltetrahydrofolate => 5,10-Methylenetetrahydrofolate. 5,10-Methylenetetrahydrofolate + NADP+ <=> 5,10-Methenyltetrahydrofolate + NADPH (R01220, EC 1.5.1.5). Catalysed by methylenetetrahydrofolate dehydrogenase (NADP+) / methenyltetrahydrofolate cyclohydrolase: DRW48_05105.
* 5,10-Methylenetetrahydrofolate => 5-Methyltetrahydrofolate. 5-Methyltetrahydrofolate + NAD+ <=> 5,10-Methylenetetrahydrofolate + NADH + H+ (R07168, EC 1.5.1.54). Catalysed by methylenetetrahydrofolate reductase (NADH): metF (DRW48_02665).
* Acetyl-CoA <=> Acetyl phosphate. Acetyl-CoA + Orthophosphate <=> CoA + Acetyl phosphate (R00230, EC 2.3.1.8). Catalysed by phosphate acetyltransferase: pta (DRW48_05670).
* Acetate => Acetyl-CoA. ATP + Acetate + CoA <=> AMP + Diphosphate + Acetyl-CoA (R00235, EC 6.2.1.1). Catalysed by acetyl-CoA synthetase: acs (DRW48_10905), DRW48_13100.
